# Protein homeostasis > protein quality control > smallHsp holdase chaperone activities > class-P protein

Organism: Ananas comosus
Source: MapMan bin assignment (PLAZA 5.0)

Genes assigned to this bin (2):
- Aco019338
- Aco027543

Identifier: 19.1.8.11
Parent bin: Protein homeostasis > protein quality control > smallHsp holdase chaperone activities
